Organism: Chromatium okenii. Proteins placed by automatic annotation (unreviewed entries).

Sub-pathway: L-cysteine from L-serine
Step 2 of 2: cysteine synthase (EC 2.5.1.47). Genes: CXB77_09470 (A0A2S7XRJ3)
  O-acetyl-L-serine + hydrogen sulfide = L-cysteine + acetate [RHEA:14829]

Pathway: L-cysteine biosynthesis (amino-acid biosynthesis) in Chromatium okenii.
